# Carbon fixation in photosynthetic organisms - Arsenophonus nasoniae
KEGG pathway ans00710
Organism: Arsenophonus nasoniae (Prokaryotes > Bacteria > Enterobacteria > Arsenophonus)
Projected from a reference pathway through KEGG orthologs, so not all of it need apply to this organism.
Class: Metabolism > Energy metabolism

[CAM (Crassulacean acid metabolism), dark (module M00168, complete in this genome)]
1. Phosphoenolpyruvate + CO2 => Oxaloacetate. Orthophosphate + Oxaloacetate <=> H2O + Phosphoenolpyruvate + CO2 (R00345, EC 4.1.1.31). Catalysed by phosphoenolpyruvate carboxylase: ppc_2 (ArsFIN_00580).
2. Oxaloacetate => (S)-Malate. (S)-Malate + NAD+ <=> Oxaloacetate + NADH + H+ (R00342, EC 1.1.1.37). Catalysed by malate dehydrogenase: mdh (ArsFIN_03740).

[Reductive pentose phosphate cycle (Calvin cycle) (module M00165, partly present)]
1. CO2 + D-Ribulose 1,5-bisphosphate => 3-Phospho-D-glycerate. Reaction R00024. No gene is listed for this step.
2. 3-Phospho-D-glycerate => 3-Phospho-D-glyceroyl phosphate. ATP + 3-Phospho-D-glycerate <=> ADP + 3-Phospho-D-glyceroyl phosphate (R01512, EC 2.7.2.3). Catalysed by phosphoglycerate kinase: pgk (ArsFIN_36450).
3. 3-Phospho-D-glyceroyl phosphate => D-Glyceraldehyde 3-phosphate. D-Glyceraldehyde 3-phosphate + Orthophosphate + NAD+ <=> 3-Phospho-D-glyceroyl phosphate + NADH + H+ (R01061, EC 1.2.1.12). Catalysed by glyceraldehyde 3-phosphate dehydrogenase (phosphorylating): gapA (ArsFIN_20090).
4. D-Glyceraldehyde 3-phosphate <=> Glycerone phosphate (R01015, EC 5.3.1.1). Catalysed by triosephosphate isomerase (TIM): tpiA (ArsFIN_00850).
5. D-Glyceraldehyde 3-phosphate + Glycerone phosphate => D-Fructose 1,6-bisphosphate. D-Fructose 1,6-bisphosphate <=> Glycerone phosphate + D-Glyceraldehyde 3-phosphate (R01068, EC 4.1.2.13). Catalysed by fructose-bisphosphate aldolase, class II: fbaA (ArsFIN_36440); fructose-bisphosphate aldolase, class I: fbaB (ArsFIN_23750).
6. D-Fructose 1,6-bisphosphate => D-Fructose 6-phosphate. D-Fructose 1,6-bisphosphate + H2O <=> D-Fructose 6-phosphate + Orthophosphate (R00762, EC 3.1.3.11). Catalysed by fructose-1,6-bisphosphatase I: fbp (ArsFIN_03760).
7. D-Fructose 6-phosphate + D-Glyceraldehyde 3-phosphate <=> D-Erythrose 4-phosphate + D-Xylulose 5-phosphate (R01067, EC 2.2.1.1). Catalysed by transketolase: tktA (ArsFIN_36470).
8. D-Erythrose 4-phosphate + Glycerone phosphate => Sedoheptulose 1,7-bisphosphate. Sedoheptulose 1,7-bisphosphate <=> Glycerone phosphate + D-Erythrose 4-phosphate (R01829, EC 4.1.2.13). Catalysed by fructose-bisphosphate aldolase, class II: fbaA; fructose-bisphosphate aldolase, class I: fbaB.
9. From the product of step 7: D-Erythrose 4-phosphate + D-Fructose 6-phosphate => Sedoheptulose 7-phosphate + D-Glyceraldehyde 3-phosphate. Sedoheptulose 7-phosphate + D-Glyceraldehyde 3-phosphate <=> D-Erythrose 4-phosphate + D-Fructose 6-phosphate (R08575, EC 2.2.1.2). Catalysed by transaldolase: talB (ArsFIN_35470).
10. From the product of step 8: Sedoheptulose 1,7-bisphosphate => Sedoheptulose 7-phosphate. Reaction R01845. No gene is listed for this step.
11. Sedoheptulose 7-phosphate + D-Glyceraldehyde 3-phosphate <=> D-Ribose 5-phosphate + D-Xylulose 5-phosphate (R01641, EC 2.2.1.1). Catalysed by transketolase: tktA.
12. D-Ribose 5-phosphate <=> D-Ribulose 5-phosphate (R01056, EC 5.3.1.6). Catalysed by ribose 5-phosphate isomerase A: rpiA (ArsFIN_31790).
13. From the product of step 11: D-Xylulose 5-phosphate => D-Ribulose 5-phosphate. D-Ribulose 5-phosphate <=> D-Xylulose 5-phosphate (R01529, EC 5.1.3.1). Catalysed by ribulose-phosphate 3-epimerase: rpe (ArsFIN_06550).
14. D-Ribulose 5-phosphate => D-Ribulose 1,5-bisphosphate. ATP + D-Ribulose 5-phosphate <=> ADP + D-Ribulose 1,5-bisphosphate (R01523, EC 2.7.1.19). Catalysed by phosphoribulokinase: cfxP (ArsFIN_41850).

[Further reactions]
  Oxaloacetate => Phosphoenolpyruvate. ATP + Oxaloacetate <=> ADP + Phosphoenolpyruvate + CO2 (R00341, EC 4.1.1.49). Catalysed by phosphoenolpyruvate carboxykinase (ATP): pckA (ArsFIN_06690).
  (S)-Malate <=> Pyruvate + CO2. (S)-Malate + NADP+ <=> Pyruvate + CO2 + NADPH + H+ (R00216, EC 1.1.1.40). Catalysed by malate dehydrogenase (oxaloacetate-decarboxylating)(NADP+): maeB (ArsFIN_23350).

[Modules complete in this genome]
  CAM (Crassulacean acid metabolism), dark (M00168)
